Pathway: Butanoate metabolism - Ischnura elegans (blue-tailed damselfly)
KEGG pathway iel00650
Organism: Ischnura elegans (blue-tailed damselfly) (Eukaryotes > Animals > Insects > other Insecta)
Derived from the reference map by orthology, which does not show that the pathway is active here.
Class: Metabolism > Carbohydrate metabolism

## GABA (gamma-Aminobutyrate) shunt (module M00027, complete in this genome)
1. L-Glutamate => 4-Aminobutanoate. L-Glutamate <=> 4-Aminobutanoate + CO2 (R00261, EC 4.1.1.15). Catalysed by glutamate decarboxylase: Gad1 (124165146).
2. 4-Aminobutanoate <=> Succinate semialdehyde. 4-Aminobutanoate + 2-Oxoglutarate <=> Succinate semialdehyde + L-Glutamate (R01648, EC 2.6.1.19). Catalysed by 4-aminobutyrate aminotransferase / (S)-3-amino-2-methylpropionate transaminase: Gabat (124169613).
3. Succinate semialdehyde => Succinate. Succinate semialdehyde + NAD+ + H2O <=> Succinate + NADH + H+ (R00713, EC 1.2.1.24). Catalysed by succinate-semialdehyde dehydrogenase: Ssadh (124170560).

## Ketone body biosynthesis, acetyl-CoA => acetoacetate/3-hydroxybutyrate/acetone (module M00088, partly present)
1. Acetyl-CoA <=> Acetoacetyl-CoA. 2 Acetyl-CoA <=> CoA + Acetoacetyl-CoA (R00238, EC 2.3.1.9). Catalysed by acetyl-CoA C-acetyltransferase: Acat2 (124166004), Acat1 (124169018).
2. Acetoacetyl-CoA + Acetyl-CoA => (S)-3-Hydroxy-3-methylglutaryl-CoA. (S)-3-Hydroxy-3-methylglutaryl-CoA + CoA <=> Acetyl-CoA + H2O + Acetoacetyl-CoA (R01978, EC 2.3.3.10). Catalysed by hydroxymethylglutaryl-CoA synthase: 124170853, 124161963.
3. (S)-3-Hydroxy-3-methylglutaryl-CoA => Acetoacetate + Acetyl-CoA. (S)-3-Hydroxy-3-methylglutaryl-CoA <=> Acetyl-CoA + Acetoacetate (R01360, EC 4.1.3.4). Catalysed by hydroxymethylglutaryl-CoA lyase: Hmgcl (124154003).
4. Acetoacetate <=> (R)-3-Hydroxybutanoate. (R)-3-Hydroxybutanoate + NAD+ <=> Acetoacetate + NADH + H+ (R01361, EC 1.1.1.30). Catalysed by 3-hydroxybutyrate dehydrogenase: sro (124167782), LOC124169558 (124169558), LOC124153653 (124153653).
5. From the product of step 3: Acetoacetate => Acetone. Reaction R01366. No gene is listed for this step.

## Further reactions
* Acetoacetate <=> Acetoacetyl-CoA. Succinyl-CoA + Acetoacetate <=> Succinate + Acetoacetyl-CoA (R00410, EC 2.8.3.5). Catalysed by 3-oxoacid CoA-transferase: SCOT (124156676).
* Butanoyl-CoA => Crotonoyl-CoA. Butanoyl-CoA + FAD <=> FADH2 + Crotonoyl-CoA (R01175, EC 1.3.8.1). Catalysed by butyryl-CoA dehydrogenase: Arc42 (124156179), 124157195.
* Crotonoyl-CoA <=> (S)-3-Hydroxybutanoyl-CoA. (S)-3-Hydroxybutanoyl-CoA <=> Crotonoyl-CoA + H2O (R03026, EC 4.2.1.17). Catalysed by enoyl-CoA hydratase: Echs1 (124162047); enoyl-CoA hydratase / long-chain 3-hydroxyacyl-CoA dehydrogenase: Mtpalpha (124165834).
* (S)-3-Hydroxybutanoyl-CoA <=> Acetoacetyl-CoA. (S)-3-Hydroxybutanoyl-CoA + NAD+ <=> Acetoacetyl-CoA + NADH + H+ (R01975, EC 1.1.1.35). Catalysed by 3-hydroxyacyl-CoA dehydrogenase: 124170513.
* 2-Oxoglutarate => 2-Hydroxyglutarate. 2-Hydroxyglutarate + FAD <=> 2-Oxoglutarate + FADH2 (R03534, EC 1.1.99.2). Catalysed by 2-hydroxyglutarate dehydrogenase: L2HGDH (124157401).

## Modules complete in this genome
* GABA (gamma-Aminobutyrate) shunt (M00027)
